Organism: Xenopus tropicalis

Inferred computationally, by protein orthology, from the curated human pathway; names of forms and residue numbers follow that pathway's proteins.

Steps in order:

Step 1. MET phosphorylates PTK2
Inputs: HGF:p-4Y-MET dimer:p-Y397-PTK2:MyrG-p-Y419-SRC [plasma membrane] + ATP [cytosol]
Outputs: ADP [cytosol] + HGF:p-4Y-MET dimer:p-Y194,Y397-PTK2:MyrG-p-Y419-SRC [plasma membrane]
Catalysed by: HGF:p-4Y-MET dimer:p-Y397-PTK2:MyrG-p-Y419-SRC [plasma membrane], protein tyrosine kinase activity (active unit: HGF:p-Y1234,Y1235,Y1349,Y1356-MET dimer) (EC 2.7.10.2)
Where:
  HGF:p-4Y-MET dimer:p-Y397-PTK2:MyrG-p-Y419-SRC = complex of phospho-MyrG-p-Y419-SRC (src), HGF:p-4Y-MET dimer:p-Y397-PTK2
  phospho-MyrG-p-Y419-SRC (src): with N-myristoylglycine at 2, O4'-phospho-L-tyrosine at 419
  HGF:p-4Y-MET dimer:p-Y397-PTK2 = complex of Ghost homologue of p-Y397-PTK2, HGF:p-Y1234,Y1235,Y1349,Y1356-MET dimer
  HGF:p-Y1234,Y1235,Y1349,Y1356-MET dimer = complex of 2 HGF dimer:p-Y1234,Y1235,Y1349,Y1356-MET
  HGF dimer:p-Y1234,Y1235,Y1349,Y1356-MET = complex of p-Y1234,Y1235,Y1349,Y1356-MET (met), HGF dimer
  p-Y1234,Y1235,Y1349,Y1356-MET (met): with O4'-phospho-L-tyrosine at 1234, O4'-phospho-L-tyrosine at 1235, O4'-phospho-L-tyrosine at 1349, O4'-phospho-L-tyrosine at 1356
  HGF dimer = complex of HGF(495-728), HGF(32-494)
  HGF:p-4Y-MET dimer:p-Y194,Y397-PTK2:MyrG-p-Y419-SRC = complex of phospho-MyrG-p-Y419-SRC (src), HGF:p-4Y-MET dimer:p-Y194,Y397-PTK2
  HGF:p-4Y-MET dimer:p-Y194,Y397-PTK2 = complex of Ghost homologue of p-Y194,Y397-PTK2, HGF:p-Y1234,Y1235,Y1349,Y1356-MET dimer
PMID: 20802513
Followed by: step 2

Step 2. SRC phosphorylates PTK2
Inputs: 2 ATP [cytosol] + HGF:p-4Y-MET dimer:p-Y194,Y397-PTK2:MyrG-p-Y419-SRC [plasma membrane]
Outputs: 2 ADP [cytosol] + HGF:p-4Y-MET dimer:p-Y194,Y397,Y576,Y577-PTK2:MyrG-p-Y419-SRC [plasma membrane]
Catalysed by: HGF:p-4Y-MET dimer:p-Y194,Y397-PTK2:MyrG-p-Y419-SRC [plasma membrane], protein tyrosine kinase activity (active unit: phospho-MyrG-p-Y419-SRC (src)) (EC 2.7.10.2)
Where:
  HGF:p-4Y-MET dimer:p-Y194,Y397,Y576,Y577-PTK2:MyrG-p-Y419-SRC = complex of HGF:p-4Y-MET dimer:p-Y194,Y397,Y576,Y577-PTK2, phospho-MyrG-p-Y419-SRC (src)
  HGF:p-4Y-MET dimer:p-Y194,Y397,Y576,Y577-PTK2 = complex of Ghost homologue of p-Y194,Y397,Y576,Y577-PTK2, HGF:p-Y1234,Y1235,Y1349,Y1356-MET dimer
PMID: 20802513, 7529876, 17574028

Members (3): hgf, met, src

Pathway: MET activates PTK2 signaling
Reactome R-XTR-8874081

Part of: MET promotes cell motility

PMID: 10521801, 20802513, 24480479, 16782899, 11478803, 17574028